# External stimuli response > light > UV-A/blue light > cryptochrome-mediated photoperception > bHLH-XII-class regulatory cryptochrome-binding protein

Organism: Lotus japonicus
Source: MapMan bin assignment (MapMan store resource 543)

Genes assigned to this bin (16):
- lotjagi1g1v0186200
- lotjagi2g1v0205900
- lotjagi2g1v0311300
- lotjagi5g1v0145600
- lotjagi5g1v0036800
- lotjagi3g1v0509000
- lotjagi1g1v0723200
- lotjagi1g1v0436800
- lotjagi2g1v0275900_lc
- lotjagi4g1v0243700
- lotjagi4g1v0453300
- lotjagi1g1v0334500
- lotjagi1g1v0592500
- lotjagi2g1v0288200
- lotjagi3g1v0089700
- lotjagi4g1v0420400

Identifier: 26.1.2.1.3
Parent bin: External stimuli response > light > UV-A/blue light > cryptochrome-mediated photoperception
